# Sulfur metabolism - Pseudomonas veronii
KEGG pathway pvr00920
Organism: Pseudomonas veronii (Prokaryotes > Bacteria > other Gammaproteobacteria > Pseudomonas)
Projected from a reference pathway through KEGG orthologs, so not all of it need apply to this organism.
Class: Metabolism > Energy metabolism

Assimilatory sulfate reduction, sulfate => H2S (module M00176, complete in this genome):
(1) Sulfate <=> Adenylyl sulfate. ATP + Sulfate <=> Diphosphate + Adenylyl sulfate (R00529, EC 2.7.7.4). Catalysed by bifunctional enzyme CysN/CysC: PverR02_04055; sulfate adenylyltransferase subunit 2: PverR02_04050.
(2) Adenylyl sulfate => 3'-Phosphoadenylyl sulfate. ATP + Adenylyl sulfate <=> ADP + 3'-Phosphoadenylyl sulfate (R00509, EC 2.7.1.25). Catalysed by adenylylsulfate kinase: PverR02_00785; bifunctional enzyme CysN/CysC: PverR02_04055.
(3) 3'-Phosphoadenylyl sulfate => Sulfite. Thioredoxin + 3'-Phosphoadenylyl sulfate <=> Thioredoxin disulfide + Sulfite + Adenosine 3',5'-bisphosphate (R02021, EC 1.8.4.8). Catalysed by phosphoadenosine phosphosulfate reductase: PverR02_23590.
(4) Sulfite <=> Hydrogen sulfide. Hydrogen sulfide + 3 NADP+ + 3 H2O <=> Sulfite + 3 NADPH + 3 H+ (R00858, EC 1.8.1.2). Catalysed by sulfite reductase (NADPH) flavoprotein alpha-component: PverR02_20010, PverR02_17065, PverR02_04340; sulfite reductase (NADPH) hemoprotein beta-component: PverR02_18005, PverR02_16130.

Cysteine biosynthesis, serine => cysteine (module M00021, complete in this genome):
(1) L-Serine => O-Acetyl-L-serine. L-Serine + Acetyl-CoA <=> O-Acetyl-L-serine + CoA (R00586, EC 2.3.1.30). Catalysed by serine O-acetyltransferase: PverR02_23500, PverR02_25675, PverR02_01240.
(2) O-Acetyl-L-serine + Hydrogen sulfide => L-Cysteine. O-Acetyl-L-serine + Hydrogen sulfide <=> L-Cysteine + Acetate (R00897, EC 2.5.1.47). Catalysed by cysteine synthase: PverR02_06860, PverR02_23495, PverR02_07850.

Dimethylsulfoniopropionate (DMSP) degradation, demethylation pathway, DMSP => methanethiol (module M00990, partly present):
(1) S,S-Dimethyl-beta-propiothetin => 3-(Methylthio)propanoate. Reaction R10333. No gene is listed for this step.
(2) 3-(Methylthio)propanoate => 3-(Methylthio)propanoyl-CoA. ATP + 3-(Methylthio)propanoate + CoA <=> AMP + Diphosphate + 3-(Methylthio)propanoyl-CoA (R10820, EC 6.2.1.44). Catalysed by 3-(methylthio)propionyl---CoA ligase: PverR02_09490.
(3) 3-(Methylthio)propanoyl-CoA => 3-(Methylthio)acryloyl-CoA. 3-(Methylthio)propanoyl-CoA + Acceptor <=> 3-(Methylthio)acryloyl-CoA + Reduced acceptor (R11130, EC 1.3.99.41). Catalysed by 3-(methylsulfanyl)propanoyl-CoA dehydrogenase: PverR02_09525, PverR02_28805, PverR02_28800, PverR02_28815.
(4) 3-(Methylthio)acryloyl-CoA => Methanethiol + Acetaldehyde. Reaction R10936. No gene is listed for this step.

Further reactions:
Thiosulfate => Sulfate. Thiosulfate + 5 H2O + 8 Ferricytochrome c <=> 2 Sulfate + 8 Ferrocytochrome c + 10 H+ (R10151). Catalysed by sulfur-oxidizing protein SoxY: PverR02_20165.
3'-Phosphoadenylyl sulfate => Adenylyl sulfate. 3'-Phosphoadenylyl sulfate + H2O <=> Adenylyl sulfate + Orthophosphate (R00508, EC 3.1.3.7). Catalysed by 3'(2'), 5'-bisphosphate nucleotidase: PverR02_01410.
O-Succinyl-L-homoserine + Hydrogen sulfide => Succinate + L-Homocysteine. O-Succinyl-L-homoserine + Hydrogen sulfide <=> L-Homocysteine + Succinate (R01288, EC 2.5.1.-). Catalysed by O-succinylhomoserine sulfhydrylase: PverR02_21480.
Hydrogen sulfide => Polysulfide. n Hydrogen sulfide + n Quinone <=> Polysulfide + n Hydroquinone (R10152, EC 1.8.5.4). Catalysed by sulfide:quinone oxidoreductase: PverR02_20680.
Thiosulfate => Sulfite. Thiosulfate + Cyanide ion <=> Sulfite + Thiocyanate (R01931, EC 2.8.1.1). Catalysed by thiosulfate/3-mercaptopyruvate sulfurtransferase: PverR02_29650, PverR02_02565; thiosulfate sulfurtransferase: PverR02_28660.
L-Homoserine => O-Succinyl-L-homoserine. Succinyl-CoA + L-Homoserine <=> CoA + O-Succinyl-L-homoserine (R01777, EC 2.3.1.46). Catalysed by homoserine O-acetyltransferase/O-succinyltransferase: PverR02_29555, PverR02_15360.
Taurine => Sulfite. Taurine + 2-Oxoglutarate + Oxygen <=> Sulfite + Aminoacetaldehyde + Succinate + CO2 (R05320, EC 1.14.11.17). Catalysed by taurine dioxygenase: PverR02_01260.
Alkanesulfonate => Sulfite. Alkanesulfonate + Reduced FMN + Oxygen <=> Aldehyde + FMN + Sulfite + H2O (R07210, EC 1.14.14.5). Catalysed by FMN reductase: PverR02_10175, PverR02_29995; alkanesulfonate monooxygenase: PverR02_10170, PverR02_29985, PverR02_03535.
Methanesulfonic acid => Sulfite. Methanesulfonic acid + Reduced FMN + Oxygen <=> FMN + Sulfite + H2O + Formaldehyde (R10206, EC 1.14.14.34, 1.14.14.5). Catalysed by FMN reductase: PverR02_10175, PverR02_29995; alkanesulfonate monooxygenase: PverR02_10170, PverR02_29985, PverR02_03535.

Other genes on the map:
PverR02_09160: thiosulfate transporter subunit [K02048]
PverR02_01100: ABC transporter permease [K23163]
PverR02_01105: sulfate ABC transporter permease subunit CysT [K02046]
PverR02_01110: sulfate ABC transporter permease subunit CysW [K02047]
PverR02_01115: sulfate ABC transporter ATP-binding protein [K02045; EC 7.3.2.3]
PverR02_01275: taurine ABC transporter substrate-binding protein [K15551]
PverR02_01265: taurine ABC transporter permease [K15552]
tauB (PverR02_01270): taurine transporter ATP-binding subunit [K10831; EC 7.6.2.7]
PverR02_12870: ABC transporter substrate-binding protein [K15553]
PverR02_29990: sulfonate ABC transporter substrate-binding protein [K15553]
PverR02_12740: ABC transporter substrate-binding protein [K15553]
PverR02_00690: nitrate ABC transporter substrate-binding protein [K15553]
ssuC (PverR02_29980): alkanesulfonate transporter permease subunit [K15554]
PverR02_00700: ABC transporter permease [K15554]
PverR02_12745: sulfonate ABC transporter permease [K15554]
PverR02_29975: aliphatic sulfonates ABC transporter ATP-binding protein [K15555; EC 7.6.2.14]
PverR02_00695: sulfonate ABC transporter ATP-binding protein [K15555; EC 7.6.2.14]
PverR02_12750: ABC transporter [K15555; EC 7.6.2.14]

Modules complete in this genome:
Cysteine biosynthesis, serine => cysteine (M00021)
Assimilatory sulfate reduction, sulfate => H2S (M00176)
